NAD(+) biosynthesis in Corynebacterium renale

Class: Cofactor biosynthesis. Proteins placed by automatic annotation (unreviewed entries).

Sub-pathway: iminoaspartate from L-aspartate (oxidase route)
Step 1 of 1: L-aspartate oxidase (EC 1.4.3.16). Genes: ATK06_1966 (A0A2A9DSD0)
  L-aspartate + O2 = iminosuccinate + H2O2 [RHEA:25876]

Sub-pathway: nicotinate D-ribonucleotide from nicotinate
Step 1 of 1: nicotinate phosphoribosyltransferase (EC 6.3.4.21). Genes: ATK06_1200 (A0A2A9DN26)
  5-phospho-alpha-D-ribose 1-diphosphate + nicotinate + ATP + H2O = nicotinate beta-D-ribonucleotide + ADP + phosphate + diphosphate [RHEA:36163]

Sub-pathway: quinolinate from iminoaspartate
Step 1 of 1: quinolinate synthase (EC 2.5.1.72). Genes: nadA (ATK06_1967, A0A2A9DR27)
  iminosuccinate + dihydroxyacetone phosphate = quinolinate + phosphate + 2 H2O + H(+) [RHEA:25888]

Sub-pathway: nicotinate D-ribonucleotide from quinolinate
Step 1 of 1: nicotinate-nucleotide diphosphorylase (carboxylating) (EC 2.4.2.19). Genes: ATK06_1965 (A0A2A9DSE7)
  nicotinate beta-D-ribonucleotide + CO2 + diphosphate = quinolinate + 5-phospho-alpha-D-ribose 1-diphosphate + 2 H(+) [RHEA:12733]

Sub-pathway: deamido-NAD(+) from nicotinate D-ribonucleotide
Step 1 of 1: nicotinate-nucleotide adenylyltransferase (EC 2.7.7.18). Genes: nadD (ATK06_1335, A0A2A9DNR0)
  nicotinate beta-D-ribonucleotide + ATP + H(+) = deamido-NAD(+) + diphosphate [RHEA:22860]

Sub-pathway: NAD(+) from deamido-NAD(+) (ammonia route)
Step 1 of 1: NAD(+) synthase (EC 6.3.1.5). Genes: nadE (ATK06_1188, A0A2A9DP13)
  deamido-NAD(+) + NH4(+) + ATP = AMP + diphosphate + NAD(+) + H(+) [RHEA:21188]
